A KEGG organism pathway
Organism: Kwoniella dejecticola (Eukaryotes > Fungi > Basidiomycetes > Tremellomycetes)
The steps and any description are KEGG's general ones. This genome's genes are matched to them by orthology.

Reaction sequence 1:
1) L-Ornithine <=> L-Glutamate 5-semialdehyde. L-Ornithine + 2-Oxoglutarate <=> L-Glutamate 5-semialdehyde + L-Glutamate (R00667, EC 2.6.1.13). Catalysed by ornithine--oxo-acid transaminase: I303_104574 (28968148).
2) L-Glutamate 5-semialdehyde <=> (S)-1-Pyrroline-5-carboxylate. L-Glutamate 5-semialdehyde <=> (S)-1-Pyrroline-5-carboxylate + H2O (R03314). Non-enzymatic.
3) (S)-1-Pyrroline-5-carboxylate <=> L-Proline. L-Proline + NAD+ <=> (S)-1-Pyrroline-5-carboxylate + NADH + H+ (R01248, EC 1.5.1.2). Catalysed by pyrroline-5-carboxylate reductase: I303_106559 (28971883). Alternatively: L-Proline + NADP+ <=> (S)-1-Pyrroline-5-carboxylate + NADPH + H+ (R01251, EC 1.5.1.2). Catalysed by pyrroline-5-carboxylate reductase: I303_106559.
4) L-Proline => (S)-1-Pyrroline-5-carboxylate. L-Proline + Quinone <=> (S)-1-Pyrroline-5-carboxylate + Hydroquinone (R01253, EC 1.5.5.2). Catalysed by proline dehydrogenase: I303_105762 (28969483).

Reaction sequence 2:
1) L-Glutamate => L-Glutamyl 5-phosphate. ATP + L-Glutamate <=> ADP + L-Glutamyl 5-phosphate (R00239, EC 2.7.2.11). Catalysed by glutamate 5-kinase: I303_100913 (28964616).
2) L-Glutamyl 5-phosphate => L-Glutamate 5-semialdehyde. L-Glutamate 5-semialdehyde + Orthophosphate + NADP+ <=> L-Glutamyl 5-phosphate + NADPH + H+ (R03313, EC 1.2.1.41). Catalysed by glutamate-5-semialdehyde dehydrogenase: I303_101989 (28965573).
3) L-Glutamate 5-semialdehyde <=> (S)-1-Pyrroline-5-carboxylate. L-Glutamate 5-semialdehyde <=> (S)-1-Pyrroline-5-carboxylate + H2O (R03314). Non-enzymatic.
4) (S)-1-Pyrroline-5-carboxylate <=> L-Proline. Reaction R01251 (I303_106559), as in step 3 of reaction sequence 1.

Reaction sequence 3:
1) L-Arginine => L-Ornithine. L-Arginine + H2O <=> L-Ornithine + Urea (R00551, EC 3.5.3.1). Catalysed by arginase: I303_106174 (28969891).
2) L-Ornithine => Putrescine. L-Ornithine <=> Putrescine + CO2 (R00670, EC 4.1.1.17). Catalysed by ornithine decarboxylase: I303_101122 (28964826).

Further reactions:
* S-Adenosyl-L-methionine => S-Adenosylmethioninamine. S-Adenosyl-L-methionine + H+ <=> S-Adenosylmethioninamine + CO2 (R00178, EC 4.1.1.50). Catalysed by S-adenosylmethionine decarboxylase: I303_104221 (28968501).
* S-Adenosylmethioninamine + Putrescine => Spermidine. S-Adenosylmethioninamine + Putrescine <=> 5'-Methylthioadenosine + Spermidine (R01920, EC 2.5.1.16). Catalysed by spermidine synthase / saccharopine dehydrogenase (NADP+, L-glutamate-forming): I303_106138 (28969855).
* N4-Acetylaminobutanal => 4-Acetamidobutanoate. N4-Acetylaminobutanal + NAD+ + H2O <=> 4-Acetamidobutanoate + NADH + H+ (R05050, EC 1.2.1.3). Catalysed by aldehyde dehydrogenase (NAD+): I303_104944 (28969309), I303_107600 (28971310), I303_106490 (28971951), I303_106816 (28972240); aldehyde dehydrogenase family 7 member A1: I303_108018 (28971708).
* L-Glutamate 5-semialdehyde => L-Glutamate. L-Glutamate 5-semialdehyde + NADP+ + H2O <=> L-Glutamate + NADPH + H+ (R13148, EC 1.2.1.88). Catalysed by 1-pyrroline-5-carboxylate dehydrogenase: I303_102633 (28966346).
* 4-Guanidinobutanamide => 4-Guanidinobutanoate. 4-Guanidinobutanamide + H2O <=> 4-Guanidinobutanoate + Ammonia (R03180, EC 3.5.1.4). Catalysed by amidase: I303_100354 (28964053), I303_102376 (28965183), I303_102399 (28966112), I303_102402 (28966115), I303_108340 (28971032).
* 4-Aminobutyraldehyde => 4-Aminobutanoate. 4-Aminobutyraldehyde + NADP+ + H2O <=> 4-Aminobutanoate + NADPH + H+ (R01986, EC 1.2.1.3). Catalysed by aldehyde dehydrogenase (NAD+): I303_104944, I303_107600, I303_106490, I303_106816; aldehyde dehydrogenase family 7 member A1: I303_108018.
* 4-Aminobutyraldehyde => 4-Aminobutanoate. 4-Aminobutyraldehyde + NAD+ + H2O <=> 4-Aminobutanoate + NADH + H+ (R02549, EC 1.2.1.3). Catalysed by aldehyde dehydrogenase (NAD+): I303_104944, I303_107600, I303_106490, I303_106816; aldehyde dehydrogenase family 7 member A1: I303_108018.
* L-Glutamate 5-semialdehyde => L-Glutamate. L-Glutamate 5-semialdehyde + NAD+ + H2O <=> L-Glutamate + NADH + H+ (R00245, EC 1.2.1.88). Catalysed by 1-pyrroline-5-carboxylate dehydrogenase: I303_102633.
* (S)-1-Pyrroline-5-carboxylate => L-Glutamate. (S)-1-Pyrroline-5-carboxylate + NAD+ + 2 H2O <=> L-Glutamate + NADH + H+ (R00707, EC 1.2.1.88). Catalysed by 1-pyrroline-5-carboxylate dehydrogenase: I303_102633.
* L-1-Pyrroline-3-hydroxy-5-carboxylate => Hydroxyproline. Hydroxyproline + NAD+ <=> L-1-Pyrroline-3-hydroxy-5-carboxylate + NADH + H+ (R03291, EC 1.5.1.2). Catalysed by pyrroline-5-carboxylate reductase: I303_106559.
* L-1-Pyrroline-3-hydroxy-5-carboxylate => Hydroxyproline. Hydroxyproline + NADP+ <=> L-1-Pyrroline-3-hydroxy-5-carboxylate + NADPH + H+ (R03293, EC 1.5.1.2). Catalysed by pyrroline-5-carboxylate reductase: I303_106559.
* L-4-Hydroxyglutamate semialdehyde => L-erythro-4-Hydroxyglutamate. L-erythro-4-Hydroxyglutamate + NADH + H+ <=> L-4-Hydroxyglutamate semialdehyde + NAD+ + H2O (R05051, EC 1.2.1.88). Catalysed by 1-pyrroline-5-carboxylate dehydrogenase: I303_102633.
* L-erythro-4-Hydroxyglutamate => (4R)-4-Hydroxy-2-oxoglutarate. L-erythro-4-Hydroxyglutamate + 2-Oxoglutarate <=> (4R)-4-Hydroxy-2-oxoglutarate + L-Glutamate (R05052, EC 2.6.1.1). Catalysed by aspartate aminotransferase, cytoplasmic: I303_108100 (28971790); aspartate aminotransferase, mitochondrial: I303_107624 (28971334), I303_107633 (28971343).
* (4R)-4-Hydroxy-2-oxoglutarate => Glyoxylate + Pyruvate. (4R)-4-Hydroxy-2-oxoglutarate <=> Pyruvate + Glyoxylate (R00471, EC 4.1.3.16). Catalysed by 4-hydroxy-2-oxoglutarate aldolase: I303_100929 (28964632).
* L-1-Pyrroline-3-hydroxy-5-carboxylate => L-erythro-4-Hydroxyglutamate. L-1-Pyrroline-3-hydroxy-5-carboxylate + NAD+ + 2 H2O <=> L-erythro-4-Hydroxyglutamate + NADH + H+ (R04444, EC 1.2.1.88). Catalysed by 1-pyrroline-5-carboxylate dehydrogenase: I303_102633.
* L-1-Pyrroline-3-hydroxy-5-carboxylate => L-erythro-4-Hydroxyglutamate. L-1-Pyrroline-3-hydroxy-5-carboxylate + NADP+ + 2 H2O <=> L-erythro-4-Hydroxyglutamate + NADPH + H+ (R04445, EC 1.2.1.88). Catalysed by 1-pyrroline-5-carboxylate dehydrogenase: I303_102633.
* D-Proline => 1-Pyrroline-2-carboxylate. D-Proline + Oxygen <=> 1-Pyrroline-2-carboxylate + Hydrogen peroxide (R02894, EC 1.4.3.3). Catalysed by D-amino-acid oxidase: I303_104135 (28968585), I303_106320 (28970039), I303_108187 (28971186), I303_106501 (28971940).
* trans-3-Hydroxy-L-proline => 1-Pyrroline-2-carboxylate. trans-3-Hydroxy-L-proline <=> 1-Pyrroline-2-carboxylate + H2O (R04374, EC 4.2.1.77). Catalysed by trans-L-3-hydroxyproline dehydratase: I303_104772 (28967946).

Other genes on the map:
* I303_104158 (28968563): (RefSeq) agmatinase [K25365; EC 3.5.3.7, 3.5.3.10]

The pathway described above: Arginine and proline metabolism - Kwoniella dejecticola
KEGG pathway kdj00330
Class: Metabolism > Amino acid metabolism

Modules complete in this genome:
* Polyamine biosynthesis, arginine => ornithine => putrescine (M00134)
* Proline biosynthesis, glutamate => proline (M00015)
* Proline degradation, proline => glutamate (M00970)
* Proline metabolism (M00972)
